D-alanine biosynthesis in Actinacidiphila alni

Class: Amino-acid biosynthesis. Proteins placed by automatic annotation (unreviewed entries).

Sub-pathway: D-alanine from L-alanine
Step 1 of 1: alanine racemase (EC 5.1.1.1). Genes: SAMN05216251_105229 (A0A1I2DGI7)
  L-alanine = D-alanine [RHEA:20249]
